# Terpenoid backbone biosynthesis - Amycolatopsis acidiphila
KEGG pathway aacd00900
Organism: Amycolatopsis acidiphila (Prokaryotes > Bacteria > Actinomycetota > Amycolatopsis)
The steps and any description are KEGG's general ones. This genome's genes are matched to them by orthology.
Class: Metabolism > Metabolism of terpenoids and polyketides

Terpenoids, also known as isoprenoids, are a large class of natural products consisting of isoprene (C5) units. There are two biosynthetic pathways, the mevalonate pathway and the non-mevalonate pathway or the MEP/DOXP pathway, for the terpenoid building blocks: isopentenyl diphosphate (IPP) and dimethylallyl diphosphate (DMAPP). The action of prenyltransferases then generates higher-order building blocks: geranyl diphosphate (GPP), farsenyl diphosphate (FPP), and geranylgeranyl diphosphate (GGPP), which are the precursors of monoterpenoids (C10), sesquiterpenoids (C15), and diterpenoids (C20), respectively. Condensation of these building blocks gives rise to the precursors of sterols (C30) and carotenoids (C40). The MEP/DOXP pathway is absent in higher animals and fungi, but in green plants the MEP/DOXP and mevalonate pathways co-exist in separate cellular compartments. The MEP/DOXP pathway, operating in the plastids, is responsible for the formation of essential oil monoterpenes and linalyl acetate, some sesquiterpenes, diterpenes, and carotenoids and phytol. The mevalonate pathway, operating in the cytosol, gives rise to triterpenes, sterols, and most sesquiterpenes.

## C5 isoprenoid biosynthesis, non-mevalonate pathway (module M00096, complete in this genome)
Step 1: D-Glyceraldehyde 3-phosphate + Pyruvate <=> 1-Deoxy-D-xylulose 5-phosphate. Pyruvate + D-Glyceraldehyde 3-phosphate <=> 1-Deoxy-D-xylulose 5-phosphate + CO2 (R05636, EC 2.2.1.7). Catalysed by 1-deoxy-D-xylulose-5-phosphate synthase: dxs (LWP59_28790).
Step 2: 1-Deoxy-D-xylulose 5-phosphate => 2-C-Methyl-D-erythritol 4-phosphate. 2-C-Methyl-D-erythritol 4-phosphate + NADP+ <=> 1-Deoxy-D-xylulose 5-phosphate + NADPH + H+ (R05688, EC 1.1.1.267). Catalysed by 1-deoxy-D-xylulose-5-phosphate reductoisomerase: dxr (LWP59_08320).
Step 3: 2-C-Methyl-D-erythritol 4-phosphate => 4-(Cytidine 5'-diphospho)-2-C-methyl-D-erythritol. 2-C-Methyl-D-erythritol 4-phosphate + CTP <=> 4-(Cytidine 5'-diphospho)-2-C-methyl-D-erythritol + Diphosphate (R05633, EC 2.7.7.60). Catalysed by 2-C-methyl-D-erythritol 4-phosphate cytidylyltransferase: LWP59_30780, LWP59_36115.
Step 4: 4-(Cytidine 5'-diphospho)-2-C-methyl-D-erythritol => 2-Phospho-4-(cytidine 5'-diphospho)-2-C-methyl-D-erythritol. 4-(Cytidine 5'-diphospho)-2-C-methyl-D-erythritol + ATP <=> 2-Phospho-4-(cytidine 5'-diphospho)-2-C-methyl-D-erythritol + ADP (R05634, EC 2.7.1.148). Catalysed by 4-diphosphocytidyl-2-C-methyl-D-erythritol kinase: LWP59_34170.
Step 5: 2-Phospho-4-(cytidine 5'-diphospho)-2-C-methyl-D-erythritol => 2-C-Methyl-D-erythritol 2,4-cyclodiphosphate. 2-Phospho-4-(cytidine 5'-diphospho)-2-C-methyl-D-erythritol <=> 2-C-Methyl-D-erythritol 2,4-cyclodiphosphate + CMP (R05637, EC 4.6.1.12). Catalysed by 2-C-methyl-D-erythritol 2,4-cyclodiphosphate synthase: ispF (LWP59_36120).
Step 6: 2-C-Methyl-D-erythritol 2,4-cyclodiphosphate => 1-Hydroxy-2-methyl-2-butenyl 4-diphosphate. 2-C-Methyl-D-erythritol 2,4-cyclodiphosphate + 2 Reduced ferredoxin <=> 1-Hydroxy-2-methyl-2-butenyl 4-diphosphate + H2O + 2 Oxidized ferredoxin (R08689, EC 1.17.7.1). Catalysed by (E)-4-hydroxy-3-methylbut-2-enyl-diphosphate synthase: ispG (LWP59_08330), ispG (LWP59_11555). Alternatively: 1-Hydroxy-2-methyl-2-butenyl 4-diphosphate + H2O + Oxidized flavodoxin <=> 2-C-Methyl-D-erythritol 2,4-cyclodiphosphate + Reduced flavodoxin (R10859, EC 1.17.7.3). Catalysed by (E)-4-hydroxy-3-methylbut-2-enyl-diphosphate synthase: ispG.
Step 7: 1-Hydroxy-2-methyl-2-butenyl 4-diphosphate => Isopentenyl diphosphate. 1-Hydroxy-2-methyl-2-butenyl 4-diphosphate + 2 Reduced ferredoxin + 2 H+ <=> Isopentenyl diphosphate + 2 Oxidized ferredoxin + H2O (R05884, EC 1.17.7.4). Catalysed by 4-hydroxy-3-methylbut-2-en-1-yl diphosphate reductase: ispH (LWP59_21020), LWP59_33485.
Step 8: Isopentenyl diphosphate <=> Dimethylallyl diphosphate (R01123, EC 5.3.3.2). Catalysed by isopentenyl-diphosphate Delta-isomerase: idi (LWP59_22590).

## C10-C20 isoprenoid biosynthesis, bacteria (module M00364, complete in this genome)
Step 1: Dimethylallyl diphosphate + Isopentenyl diphosphate => Geranyl diphosphate. Dimethylallyl diphosphate + Isopentenyl diphosphate <=> Diphosphate + Geranyl diphosphate (R01658, EC 2.5.1.1). Catalysed by geranylgeranyl diphosphate synthase, type I: LWP59_11570, LWP59_19445, LWP59_21030, LWP59_30285.
Step 2: Geranyl diphosphate + Isopentenyl diphosphate => trans,trans-Farnesyl diphosphate. Geranyl diphosphate + Isopentenyl diphosphate <=> Diphosphate + trans,trans-Farnesyl diphosphate (R02003, EC 2.5.1.10). Catalysed by geranylgeranyl diphosphate synthase, type I: LWP59_11570, LWP59_19445, LWP59_21030, LWP59_30285.
Step 3: trans,trans-Farnesyl diphosphate + Isopentenyl diphosphate => Geranylgeranyl diphosphate. trans,trans-Farnesyl diphosphate + Isopentenyl diphosphate <=> Diphosphate + Geranylgeranyl diphosphate (R02061, EC 2.5.1.29). Catalysed by geranylgeranyl diphosphate synthase, type I: LWP59_11570, LWP59_19445, LWP59_21030, LWP59_30285.

## Further reactions
- Acetyl-CoA <=> Acetoacetyl-CoA. 2 Acetyl-CoA <=> CoA + Acetoacetyl-CoA (R00238, EC 2.3.1.9). Catalysed by acetyl-CoA C-acetyltransferase: LWP59_05920, LWP59_13860, LWP59_16355, LWP59_16575, LWP59_17385, LWP59_24140, LWP59_27365, LWP59_29045, LWP59_31295, LWP59_32215, LWP59_32955, LWP59_33695, LWP59_39815.
- trans-Anhydromevalonate 5-phosphate => Isopentenyl phosphate. trans-Anhydromevalonate 5-phosphate <=> Isopentenyl phosphate + CO2 (R12895, EC 4.1.1.126). Catalysed by flavin prenyltransferase: LWP59_09905, LWP59_14710, LWP59_17410, LWP59_31965.
- Geranyl diphosphate + Isopentenyl diphosphate => 2-cis,6-trans-Farnesyl diphosphate. Geranyl diphosphate + Isopentenyl diphosphate <=> 2-cis,6-trans-Farnesyl diphosphate + Diphosphate (R08528, EC 2.5.1.68). Catalysed by short-chain Z-isoprenyl diphosphate synthase: LWP59_33600.
- 1-Hydroxy-2-methyl-2-butenyl 4-diphosphate => Dimethylallyl diphosphate. Dimethylallyl diphosphate + 2 Oxidized ferredoxin + H2O <=> 1-Hydroxy-2-methyl-2-butenyl 4-diphosphate + 2 Reduced ferredoxin + 2 H+ (R08210, EC 1.17.7.4). Catalysed by 4-hydroxy-3-methylbut-2-en-1-yl diphosphate reductase: ispH, LWP59_33485.
- trans,trans-Farnesyl diphosphate => di-trans,poly-cis-Undecaprenyl diphosphate. trans,trans-Farnesyl diphosphate + 8 Isopentenyl diphosphate <=> di-trans,poly-cis-Undecaprenyl diphosphate + 8 Diphosphate (R06447, EC 2.5.1.31). Catalysed by undecaprenyl diphosphate synthase: LWP59_09560.

## Compounds on the reference map, across all species
Pyruvate; Acetyl-CoA; D-Glyceraldehyde 3-phosphate; Isopentenyl diphosphate; Dimethylallyl diphosphate; Acetoacetyl-CoA; Geranyl diphosphate; Geranylgeranyl diphosphate; (S)-3-Hydroxy-3-methylglutaryl-CoA; (R)-Mevalonate; trans,trans-Farnesyl diphosphate; (R)-5-Phosphomevalonate; (2E,6E)-Farnesol; (R)-5-Diphosphomevalonate; all-trans-Hexaprenyl diphosphate; cis-1,4-Polyisoprene; 2-trans,6-trans-Farnesal; all-trans-Nonaprenyl diphosphate; all-trans-Octaprenyl diphosphate; all-trans-Heptaprenyl diphosphate; Protein C-terminal S-farnesyl-L-cysteine; di-trans,poly-cis-Undecaprenyl diphosphate; Protein C-terminal S-farnesyl-L-cysteine methyl ester; Phytyl diphosphate; ditrans,polycis-Polyprenyl diphosphate; Polyprenol; 2-C-Methyl-D-erythritol 4-phosphate; 4-(Cytidine 5'-diphospho)-2-C-methyl-D-erythritol; 2-Phospho-4-(cytidine 5'-diphospho)-2-C-methyl-D-erythritol; 1-Deoxy-D-xylulose 5-phosphate; 2-C-Methyl-D-erythritol 2,4-cyclodiphosphate; 1-Hydroxy-2-methyl-2-butenyl 4-diphosphate; Isoprene; 2-cis,6-trans-Farnesyl diphosphate; all-trans-Decaprenyl diphosphate; trans,octacis-Decaprenyl diphosphate; Farnesylcysteine; 2-cis,6-cis-Farnesyl diphosphate; tritrans,heptacis-Undecaprenyl diphosphate; trans,polycis-Polyprenyl diphosphate; S-Farnesyl protein; trans,trans-Farnesyl phosphate; Isopentenyl phosphate; (R)-Mevalonate 3-phosphate; (R)-Mevalonate 3,5-bisphosphate; trans-Anhydromevalonate 5-phosphate

## Modules complete in this genome
- C10-C20 isoprenoid biosynthesis, bacteria (M00364)
- C10-C20 isoprenoid biosynthesis, archaea (M00365)
- C5 isoprenoid biosynthesis, non-mevalonate pathway (M00096)

## Related pathways
- Glycolysis / Gluconeogenesis; Ubiquinone and other terpenoid-quinone biosynthesis; Cysteine and methionine metabolism; Carotenoid biosynthesis; Sesquiterpenoid and triterpenoid biosynthesis
